Chromatin organisation > post-translational histone modification > PRC1 bifunctional histone ubiquitination and methylation reader complex > core components > LHP1 modification reader activity > substrate(LHP1) adaptor of regulatory CUL3-BTB ubiquitin ligase
Manihot esculenta, MapMan bin assignment (MapMan store resource 540)

Identifier: 12.3.4.1.3.3
Parent bin: Chromatin organisation > post-translational histone modification > PRC1 bifunctional histone ubiquitination and methylation reader complex > core components > LHP1 modification reader activity

Genes assigned to this bin (1):
- LOC110605874 (BTB/POZ domain-containing protein At4g08455)
